Tryptophan metabolism in Corynebacterium pacaense
Subsystem of 1816684.3 (emmamglass/ProbioticsAndWomensHealth), a genome-scale metabolic model of Corynebacterium pacaense. It holds 14 reactions and 13 genes.
The model file names no subsystems; reactions are grouped by the subsystem or pathway that their identifiers have in BiGG, VMH, KEGG or MetaCyc, so a group may be only a fragment of its pathway.
Identifiers like sxi:SXIM_28820 are KEGG genes, often of other species, which seem to stand in for this genome's matching genes.

1. 3-Hydroxy-L-kynurenine hydrolase (rxn01930_c), EC 3.7.1.3
   3-Hydroxy-L-kynurenine + H2O => L-Alanine + 3-Hydroxyanthranilate + H+  (cytosol)
   Genes: sxi:SXIM_28820

2. Hydorogen-peroxide:hydrogen-peroxide oxidoreductase (rxn11962_c), EC 1.11.1.21, 1.11.1.6
   4 O2 + 2 3-Hydroxyanthranilate => 2 O2- + Cinnavalininate + 2 H2O2 + 2 H+  (cytosol)
   Genes: rsa:RSal33209_0845 or cdz:CD31A_0281

3. 5-Hydroxyindoleacetaldehyde:NAD+ oxidoreductase (rxn33432_c), EC 1.2.1.3
   5-Hydroxyindoleacetaldehyde + H2O + NAD <=> 5-Hydroxyindoleacetate + NADH + 2 H+  (cytosol)
   Genes: kab:B7C62_09910

4. Indole-3-acetaldehyde:NAD+ oxidoreductase (rxn31901_c), EC 1.2.1.3
   Indoleacetaldehyde + H2O + NAD <=> Indoleacetate + NADH + 2 H+  (cytosol)
   Genes: kab:B7C62_09910

5. 3-Indoleacetonitrile aminohydrolase (rxn38356_c), EC 3.5.5.1
   3-Indoleacetonitrile + 2 H2O <=> NH3 + Indoleacetate  (cytosol)
   Genes: sky:D0C37_08405

6. 2-Aminomuconate Aminohydrolase (rxn02743_c), EC 3.5.99.5
   o-Aminomuconate + H2O => 4-Oxalocrotonate + NH3  (cytosol)
   Genes: sufl:FIL70_14010

7. 2-Oxoadipate Dehydrogenase Complex (rxn33618_c), EC 1.2.4.2, 1.8.1.4, 2.3.1.61
   NAD + CoA + 2-Oxoadipate <=> Glutaryl-CoA + NADH + CO2  (cytosol)
   Genes: cgl:NCgl1084

8. Indole Acetamide Hydrolase (rxn38702_c), EC 3.5.1.4
   Indole-3-acetamide + H2O => NH3 + Indoleacetate  (cytosol)
   Genes: roa:Pd630_LPD07014 or lagg:B0E33_10030 or pjd:Pjdr2_5004 or cfk:CFRA_11070 or vei:Veis_0353

9. Aryl-formylamine amidohydrolase (rxn03362_c), EC 3.5.1.9
   5-Hydroxy-N-formylkynurenine + H2O <=> 5-Hydroxykynurenine + Formate + H+  (cytosol)
   Genes: smu:SMU_1172c

10. Arylformamidase (rxn34212_c), EC 3.5.1.9
   H2O + N-Formylkynurenine <=> Formate + H+ + L-Kynurenine  (cytosol)
   Genes: smu:SMU_1172c

11. N-Formylanthranilate amidohydrolase (rxn00729_c), EC 3.5.1.9
   Formylanthranilate + H2O <=> Formate + H+ + Anthranilate  (cytosol)
   Genes: smu:SMU_1172c

12. L-Kynurenine hydrolase (rxn00728_c), EC 3.7.1.3
   L-Kynurenine + H2O => L-Alanine + H+ + Anthranilate  (cytosol)
   Genes: sxi:SXIM_28820

13. L-tryptophan:oxygen 2,3-oxidoreductase (decyclizing) (rxn00478_c), EC 1.13.11.11, 1.13.11.52
   O2 + L-Tryptophan => N-Formylkynurenine  (cytosol)

14. Formylkynurenine hydrolase (rxn02767_c), EC 3.7.1.3
   N-Formylkynurenine + H2O => Formylanthranilate + L-Alanine + H+  (cytosol)
   Genes: sxi:SXIM_28820